Predicted complex ST13-TMC5
Organism: Homo sapiens
Complex Portal accession: CPX-16925

Components:
ST13 (Hsc70-interacting protein, UniProt P50502)
TMC5 (Transmembrane channel-like protein 5, UniProt Q6UXY8)

hu.MAP: huMAP3_13833.1
Evidence: machine learning method evidence used in automatic assertion (ECO:0008004)